A KEGG organism pathway
Organism: Cylindrospermopsis raciborskii (Prokaryotes > Bacteria > Cyanobacteriota > Cylindrospermopsis)
Genes are placed on KEGG's reference pathway by orthology. The organism may not use every step.

## Reaction sequence 1
Step 1: GTP => Formamidopyrimidine nucleoside triphosphate. GTP + H2O <=> Formamidopyrimidine nucleoside triphosphate (R00428, EC 3.5.4.16). Catalysed by GTP cyclohydrolase IA: folE (L3I90_01345).
Step 2: Formamidopyrimidine nucleoside triphosphate => 2,5-Diaminopyrimidine nucleoside triphosphate. Formamidopyrimidine nucleoside triphosphate + H2O <=> 2,5-Diaminopyrimidine nucleoside triphosphate + Formate (R05046, EC 3.5.4.16). Catalysed by GTP cyclohydrolase IA: folE.
Step 3: 2,5-Diaminopyrimidine nucleoside triphosphate <=> 2,5-Diamino-6-(5'-triphosphoryl-3',4'-trihydroxy-2'-oxopentyl)-amino-4-oxopyrimidine (R05048, EC 3.5.4.16). Catalysed by GTP cyclohydrolase IA: folE.
Step 4: 2,5-Diamino-6-(5'-triphosphoryl-3',4'-trihydroxy-2'-oxopentyl)-amino-4-oxopyrimidine => 7,8-Dihydroneopterin 3'-triphosphate. 7,8-Dihydroneopterin 3'-triphosphate + H2O <=> 2,5-Diamino-6-(5'-triphosphoryl-3',4'-trihydroxy-2'-oxopentyl)-amino-4-oxopyrimidine (R04639, EC 3.5.4.16). Catalysed by GTP cyclohydrolase IA: folE.
Step 5: 7,8-Dihydroneopterin 3'-triphosphate => 6-Carboxy-5,6,7,8-tetrahydropterin. 7,8-Dihydroneopterin 3'-triphosphate + H2O <=> 6-Carboxy-5,6,7,8-tetrahydropterin + Acetaldehyde + Triphosphate (R09959, EC 4.1.2.50). Catalysed by 6-pyruvoyltetrahydropterin/6-carboxytetrahydropterin synthase: L3I90_09425, L3I90_11095.
Step 6: 6-Carboxy-5,6,7,8-tetrahydropterin => 7-Carboxy-7-carbaguanine. 6-Carboxy-5,6,7,8-tetrahydropterin <=> 7-Carboxy-7-carbaguanine + Ammonia (R10002, EC 4.3.99.3). Catalysed by 7-carboxy-7-deazaguanine synthase: L3I90_11040.
Step 7: 7-Carboxy-7-carbaguanine => 7-Cyano-7-carbaguanine. 2 ATP + Ammonia + 7-Carboxy-7-carbaguanine <=> 2 AMP + 2 Diphosphate + 7-Cyano-7-carbaguanine (R09978, EC 6.3.4.20). Catalysed by 7-cyano-7-deazaguanine synthase: queC (L3I90_03295).
Step 8: 7-Cyano-7-carbaguanine => 7-Aminomethyl-7-carbaguanine. 7-Aminomethyl-7-carbaguanine + 2 NADP+ <=> 7-Cyano-7-carbaguanine + 2 NADPH + 2 H+ (R07605, EC 1.7.1.13). Catalysed by 7-cyano-7-deazaguanine reductase: queF (L3I90_07530).

## Reaction sequence 2
Step 1: GTP => (8S)-3',8-Cyclo-7,8-dihydroguanosine 5'-triphosphate. GTP + S-Adenosyl-L-methionine + Reduced acceptor <=> (8S)-3',8-Cyclo-7,8-dihydroguanosine 5'-triphosphate + 5'-Deoxyadenosine + L-Methionine + Acceptor (R09394, EC 4.1.99.22). Catalysed by GTP 3',8-cyclase: moaA (L3I90_00515).
Step 2: (8S)-3',8-Cyclo-7,8-dihydroguanosine 5'-triphosphate => Precursor Z. (8S)-3',8-Cyclo-7,8-dihydroguanosine 5'-triphosphate + H2O <=> Precursor Z + Diphosphate (R11372, EC 4.6.1.17). Catalysed by cyclic pyranopterin monophosphate synthase: moaC (L3I90_14520).
Step 3: Precursor Z => Molybdopterin. Precursor Z + 2 Thiocarboxy-[sulfur-carrier protein] <=> Molybdopterin + 2 Sulfur-carrier protein (R09395, EC 2.8.1.12). Catalysed by molybdopterin synthase catalytic subunit: L3I90_12660.
Step 4: Molybdopterin => Adenylated molybdopterin. ATP + Molybdopterin <=> Diphosphate + Adenylated molybdopterin (R09726, EC 2.7.7.75). Catalysed by molybdopterin adenylyltransferase: L3I90_04595.
Step 5: Adenylated molybdopterin => Molybdoenzyme molybdenum cofactor. Adenylated molybdopterin + Molybdate <=> Molybdoenzyme molybdenum cofactor + AMP + H2O (R09735, EC 2.10.1.1). Catalysed by molybdopterin molybdotransferase: L3I90_14350.

## Reaction sequence 3 (genes listed for only part of it)
Step 1: GTP => Formamidopyrimidine nucleoside triphosphate. Reaction R00428 (folE), as in step 1 of reaction sequence 1.
Step 2: Formamidopyrimidine nucleoside triphosphate => 2,5-Diaminopyrimidine nucleoside triphosphate. Reaction R05046 (folE), as in step 2 of reaction sequence 1.
Step 3: 2,5-Diaminopyrimidine nucleoside triphosphate => 2,5-Diamino-6-(5'-triphosphoryl-3',4'-trihydroxy-2'-oxopentyl)-amino-4-oxopyrimidine. Reaction R05048 (folE), as in step 3 of reaction sequence 1.
Step 4: 2,5-Diamino-6-(5'-triphosphoryl-3',4'-trihydroxy-2'-oxopentyl)-amino-4-oxopyrimidine => 7,8-Dihydroneopterin 3'-triphosphate. Reaction R04639 (folE), as in step 4 of reaction sequence 1.
Step 5: 7,8-Dihydroneopterin 3'-triphosphate => Dihydroneopterin phosphate. Reaction R04638. No gene is listed for this step.
Step 6: Dihydroneopterin phosphate => 7,8-Dihydroneopterin. Reaction R04621. No gene is listed for this step.
Step 7: 7,8-Dihydroneopterin => 6-(Hydroxymethyl)-7,8-dihydropterin. 7,8-Dihydroneopterin <=> Glycolaldehyde + 6-(Hydroxymethyl)-7,8-dihydropterin (R03504, EC 4.1.2.25). Catalysed by 7,8-dihydroneopterin aldolase/epimerase/oxygenase: folB (L3I90_01845).
Step 8: 6-(Hydroxymethyl)-7,8-dihydropterin => 6-Hydroxymethyl-7,8-dihydropterin diphosphate. ATP + 6-(Hydroxymethyl)-7,8-dihydropterin <=> AMP + 6-Hydroxymethyl-7,8-dihydropterin diphosphate (R03503, EC 2.7.6.3). Catalysed by 2-amino-4-hydroxy-6-hydroxymethyldihydropteridine diphosphokinase: folK (L3I90_06945).
Step 9: From the product of step 7: 6-(Hydroxymethyl)-7,8-dihydropterin => Dihydropteroate. 6-(Hydroxymethyl)-7,8-dihydropterin + 4-Aminobenzoate <=> Dihydropteroate + H2O (R03066, EC 2.5.1.15). Catalysed by dihydropteroate synthase: folP (L3I90_07325).
Step 10: From the product of step 8: 6-Hydroxymethyl-7,8-dihydropterin diphosphate => Dihydropteroate. 6-Hydroxymethyl-7,8-dihydropterin diphosphate + 4-Aminobenzoate <=> Diphosphate + Dihydropteroate (R03067, EC 2.5.1.15). Catalysed by dihydropteroate synthase: folP.
Step 11: Dihydropteroate => Dihydrofolate. ATP + Dihydropteroate + L-Glutamate <=> ADP + Orthophosphate + Dihydrofolate (R02237, EC 6.3.2.12, 6.3.2.17). Catalysed by dihydrofolate synthase / folylpolyglutamate synthase: L3I90_14390.
Step 12: Dihydrofolate <=> Tetrahydrofolate. Reaction R00936 or R00939. No gene is listed for this step.

## Further reactions
- GTP => 2,5-Diamino-6-(5-phospho-D-ribosylamino)pyrimidin-4(3H)-one. GTP + 4 H2O <=> Formate + 2,5-Diamino-6-(5-phospho-D-ribosylamino)pyrimidin-4(3H)-one + 2 Orthophosphate (R00425, EC 3.5.4.25). Catalysed by 3,4-dihydroxy 2-butanone 4-phosphate synthase / GTP cyclohydrolase II: ribA (L3I90_04600).
- 7,8-Dihydroneopterin 3'-triphosphate => 6-Pyruvoyltetrahydropterin. 7,8-Dihydroneopterin 3'-triphosphate <=> 6-Pyruvoyltetrahydropterin + Triphosphate (R04286, EC 4.2.3.12). Catalysed by 6-pyruvoyltetrahydropterin/6-carboxytetrahydropterin synthase: L3I90_09425, L3I90_11095.
- 7,8-Dihydroneopterin => 7,8-Dihydroxanthopterin. 7,8-Dihydroneopterin + Oxygen <=> 7,8-Dihydroxanthopterin + Formate + Glycolaldehyde (R11037, EC 1.13.11.81). Catalysed by 7,8-dihydroneopterin aldolase/epimerase/oxygenase: folB.
- 7,8-Dihydroneopterin <=> 7,8-Dihydromonapterin (R11073, EC 5.1.99.8). Catalysed by 7,8-dihydroneopterin aldolase/epimerase/oxygenase: folB.
- Tetrahydrofolate <=> THF-L-glutamate. ATP + Tetrahydrofolate + L-Glutamate <=> ADP + Orthophosphate + THF-L-glutamate (R00942, EC 6.3.2.17). Catalysed by dihydrofolate synthase / folylpolyglutamate synthase: L3I90_14390.
- 4a-Hydroxytetrahydrobiopterin => Dihydrobiopterin. 4a-Hydroxytetrahydrobiopterin <=> Dihydrobiopterin + H2O (R04734, EC 4.2.1.96). Catalysed by 4a-hydroxytetrahydrobiopterin dehydratase: L3I90_00495.
- Molybdoenzyme molybdenum cofactor => Guanylyl molybdenum cofactor. Molybdoenzyme molybdenum cofactor + GTP <=> Guanylyl molybdenum cofactor + Diphosphate (R11581, EC 2.7.7.77). Catalysed by molybdenum cofactor guanylyltransferase: L3I90_15685.
- Chorismate => 4-Amino-4-deoxychorismate. Chorismate + L-Glutamine <=> 4-Amino-4-deoxychorismate + L-Glutamate (R01716, EC 2.6.1.85). Catalysed by para-aminobenzoate synthetase: pabB (L3I90_06525).
- 4-Amino-4-deoxychorismate => 4-Aminobenzoate. 4-Amino-4-deoxychorismate <=> 4-Aminobenzoate + Pyruvate (R05553, EC 4.1.3.38). Catalysed by 4-amino-4-deoxychorismate lyase: L3I90_12535.
- THF-polyglutamate <=> THF-polyglutamate. ATP + THF-polyglutamate(n) + L-Glutamate <=> ADP + Orthophosphate + THF-polyglutamate(n+1) (R04241, EC 6.3.2.17). Catalysed by dihydrofolate synthase / folylpolyglutamate synthase: L3I90_14390.

The pathway described above: Folate biosynthesis - Cylindrospermopsis raciborskii
KEGG pathway crk00790
Class: Metabolism > Metabolism of cofactors and vitamins

## Modules complete in this genome
- Molybdenum cofactor biosynthesis, GTP => molybdenum cofactor (M00880)
- PreQ1 biosynthesis, GTP => 7-Aminomethyl-7-deazaguanine (M00988)
